Organism: Gossypium hirsutum
Source: MapMan bin assignment (PLAZA 5.0)

Genes assigned to this bin (2):
- Gohir.A08G045700
- Gohir.D08G056200

MapMan bin: Lipid metabolism > phytosterol biosynthesis > phytosterol esterification > phospholipid:sterol acyltransferase
Identifier: 5.5.4.1
Parent bin: Lipid metabolism > phytosterol biosynthesis > phytosterol esterification
